Protein modification > phosphorylation > protein tyrosine phosphatase (PTP) superfamily > atypical PTP phosphatase (PFA-DSP)
Beta vulgaris, MapMan bin assignment (PLAZA 5.0)

Identifier: 18.4.24.4
Parent bin: Protein modification > phosphorylation > protein tyrosine phosphatase (PTP) superfamily

Genes assigned to this bin (5):
EL10Ac4g09971, EL10Ac6g13268, EL10Ac7g15875, EL10Ac8g20145, EL10Ac9g22828
